Organism: Eutrema salsugineum. Proteins placed by automatic annotation (unreviewed entries).

Sub-pathway: NAD(+) from deamido-NAD(+) (L-Gln route)
Step 1 of 1: NAD(+) synthase (glutamine-hydrolyzing) (EC 6.3.5.1). Genes: EUTSA_v10011266mg (V4KJC8)
  deamido-NAD(+) + L-glutamine + ATP + H2O = L-glutamate + AMP + diphosphate + NAD(+) + H(+) [RHEA:24384]

Sub-pathway: iminoaspartate from L-aspartate (oxidase route)
Step 1 of 1: L-aspartate oxidase (EC 1.4.3.16). Genes: EUTSA_v10015655mg (V4N732)
  L-aspartate + O2 = iminosuccinate + H2O2 [RHEA:25876]

Sub-pathway: nicotinate D-ribonucleotide from nicotinate
Step 1 of 1: nicotinate phosphoribosyltransferase (EC 6.3.4.21). Genes: EUTSA_v10024704mg (V4MDS0), EUTSA_v10000109mg (V4NJ27)
  5-phospho-alpha-D-ribose 1-diphosphate + nicotinate + ATP + H2O = nicotinate beta-D-ribonucleotide + ADP + phosphate + diphosphate [RHEA:36163]

Sub-pathway: quinolinate from iminoaspartate
Step 1 of 1: quinolinate synthase (EC 2.5.1.72). Genes: EUTSA_v10012812mg (V4LUR4)
  iminosuccinate + dihydroxyacetone phosphate = quinolinate + phosphate + 2 H2O + H(+) [RHEA:25888]

Sub-pathway: nicotinate D-ribonucleotide from quinolinate
Step 1 of 1: nicotinate-nucleotide diphosphorylase (carboxylating) (EC 2.4.2.19). Genes: EUTSA_v10000908mg (V4KQ00)
  nicotinate beta-D-ribonucleotide + CO2 + diphosphate = quinolinate + 5-phospho-alpha-D-ribose 1-diphosphate + 2 H(+) [RHEA:12733]

Pathway: NAD(+) biosynthesis (cofactor biosynthesis) in Eutrema salsugineum.
